# RNA degradation - Taylorella asinigenitalis MCE3
KEGG pathway tas03018
Organism: Taylorella asinigenitalis MCE3 (Prokaryotes > Bacteria > Betaproteobacteria > Taylorella)
The steps and any description are KEGG's general ones. This genome's genes are matched to them by orthology.
Class: Genetic Information Processing > Folding, sorting and degradation

## Genes
- TASI_0370: Adenosine (5')-pentaphospho-(5'')-adenosine pyrophosphohydrolase [K08311; EC 3.6.1.-]
- TASI_0528: Ribonuclease E [K08300; EC 3.1.26.12]
- TASI_1050: Enolase [K01689; EC 4.2.1.11]
- TASI_1166: Polyribonucleotide nucleotidyltransferase [K00962; EC 2.7.7.8]
- TASI_1253: ATP-dependent RNA helicase [K11927; EC 5.6.2.7]
- TASI_0934: 3'-to-5' exoribonuclease RNase R [K12573; EC 3.1.13.1]
- TASI_1263: ATP-dependent DNA helicase RecQ [K03654; EC 5.6.2.4]
- TASI_0666: Transcription termination factor Rho [K03628]
- TASI_1189: Chaperone protein DnaK [K04043]
- TASI_0356: Heat shock protein 60 family chaperone GroEL [K04077; EC 5.6.1.7]
- TASI_0764: RNA-binding protein Hfq [K03666]
- TASI_0255: UDP-galactose-lipid carrier transferase [K22468; EC 2.7.4.34]
- TASI_1241: Poly(A) polymerase [K00970; EC 2.7.7.19]
